AGORA2 Dermacoccus nishinomiyaensis DSM 20448: Pyruvate metabolism
Organism: Dermacoccus nishinomiyaensis DSM 20448
15 reactions and 22 genes.

1. aldehyde dehydrogenase (aminoacetaldehyde, nad[c]), EC 1.2.1.3
   Aminoacetaldehyde + H2O + NAD+ <=> Glycine + 2 H+ + NADH  (cytosol)
   Genes: g.244937.CDS.182 or g.244937.CDS.440 or g.244937.CDS.2256 or g.244937.CDS.2756

2. Acetyl-CoA:carbon-dioxide ligase (ADP-forming), EC 6.4.1.2
   Acetyl-CoA + Carboxybiotin-carboxyl-carrier protein => Holocarboxylase (biotin covalent bound to Lys residue of apoC) + Malonyl-CoA  (cytosol)
   Genes: g.244937.CDS.2169 and g.244937.CDS.2169

3. 2-Oxogluterate synthase, EC 1.2.4.2, 1.8.1.4, 2.3.1.61
   CO2 + NADH + Succinyl-CoA => 2-Oxoglutarate + CoA + NAD+  (cytosol)
   Genes: g.244937.CDS.158 or g.244937.CDS.158

4. alcohol dehydrogenase (glycerol), EC 1.1.1.1
   D-Glyceraldehyde + H+ + NADH <=> Glycerol + NAD+  (cytosol)
   Genes: g.244937.CDS.330 or g.244937.CDS.2670 or g.244937.CDS.52 or g.244937.CDS.568 or g.244937.CDS.848 or g.244937.CDS.1190

5. Hydroxyacylglutathione Hydrolase, EC 3.1.2.6
   H2O + (R)-S-lactoylglutathionate(1-) => Reduced glutathione + H+ + D-lactate  (cytosol)
   Genes: g.244937.CDS.233 or g.244937.CDS.1887

6. Lactaldehyde Dehydrogenase, EC 1.2.1.22
   H2O + (S)-lactaldehyde + NAD+ => 2 H+ + L-lactate + NADH  (cytosol)
   Genes: g.244937.CDS.2839

7. S lactate acetaldehyde lyase formate forming
   L-lactate => Acetaldehyde + Formate  (cytosol)
   Genes: g.244937.CDS.2572

8. L-Lactate dehydrogenase, irreversible
   2 Ferricytochrome c + L-lactate => 2 Ferrocytochrome C + 2 H+ + Pyruvate  (cytosol)
   Genes: g.244937.CDS.658

9. pyruvate oxidase, EC 1.2.2.2
   H2O + Pyruvate + Ubiquinone-8 => Acetate + CO2 + Ubiquinol-8  (cytosol)
   Genes: g.244937.CDS.2412

10. acetate kinase, EC 2.7.2.1
   Acetate + ATP <=> Acetyl phosphate + ADP  (cytosol)
   Genes: g.244937.CDS.278

11. acylphosphatase (2), EC 3.6.1.7
   Acetyl phosphate + H2O => Acetate + H+ + phosphate  (cytosol)
   Genes: g.244937.CDS.1872

12. phosphotransacetylase, EC 2.3.1.8
   Acetyl-CoA + phosphate <=> Acetyl phosphate + CoA  (cytosol)
   Genes: g.244937.CDS.71

13. L-Lactate dehydrogenase (ubiquinone), EC 1.1.2.3
   L-lactate + Ubiquinone-8 => Pyruvate + Ubiquinol-8  (cytosol)
   Genes: g.244937.CDS.658

14. L-Lactate dehydrogenase (menaquinone), EC 1.1.2.3
   L-lactate + Menaquinone 8 => Menaquinol 8 + Pyruvate  (cytosol)
   Genes: g.244937.CDS.658

15. phosphoenolpyruvate carboxylase, EC 4.1.1.31
   CO2 + H2O + Phosphoenolpyruvate => H+ + Oxaloacetate + phosphate  (cytosol)
   Genes: g.244937.CDS.660

Genes: g.244937.CDS.182, g.244937.CDS.440, g.244937.CDS.2256, g.244937.CDS.2756, g.244937.CDS.2169, g.244937.CDS.278, g.244937.CDS.1872, g.244937.CDS.158, g.244937.CDS.330, g.244937.CDS.2670, g.244937.CDS.52, g.244937.CDS.568, g.244937.CDS.848, g.244937.CDS.1190, g.244937.CDS.233, g.244937.CDS.1887, g.244937.CDS.2572, g.244937.CDS.2839, g.244937.CDS.658, g.244937.CDS.2412, g.244937.CDS.660, g.244937.CDS.71